Efferocytosis - Pseudomonas asiatica
KEGG pathway pasi04148
Organism: Pseudomonas asiatica (Prokaryotes > Bacteria > other Gammaproteobacteria > Pseudomonas)
Projected from a reference pathway through KEGG orthologs, so not all of it need apply to this organism.
Only part of this genome's gene assignments is listed here.
Class: Cellular Processes > Transport and catabolism

## Genes
  petA (LG197_00180): ubiquinol-cytochrome c reductase iron-sulfur subunit [K00411; EC 7.1.1.8]
  LG197_09850: type III PLP-dependent enzyme [K01581; EC 4.1.1.17]
  LG197_14710: ornithine decarboxylase [K01581; EC 4.1.1.17]
